ADP-L-glycero-beta-D-manno-heptose biosynthesis in Vibrio pectenicida

Class: Nucleotide-sugar biosynthesis. Proteins placed by automatic annotation (unreviewed entries).

Sub-pathway: ADP-L-glycero-beta-D-manno-heptose from D-glycero-beta-D-manno-heptose 7-phosphate
Step 3 of 4: D-glycero-beta-D-manno-heptose 1-phosphate adenylyltransferase (EC 2.7.7.70); D-glycero-beta-D-manno-heptose-7-phosphate kinase (EC 2.7.1.167). Genes: hldE (EJA03_05430, A0A3R9FQM3)
  D-glycero-beta-D-manno-heptose 1-phosphate + ATP + H(+) = ADP-D-glycero-beta-D-manno-heptose + diphosphate [RHEA:27465]
  D-glycero-beta-D-manno-heptose 7-phosphate + ATP = D-glycero-beta-D-manno-heptose 1,7-bisphosphate + ADP + H(+) [RHEA:27473]
Step 4 of 4: ADP-glyceromanno-heptose 6-epimerase (EC 5.1.3.20). Genes: hldD (EJA03_05605, A0A427U5R5)
  ADP-D-glycero-beta-D-manno-heptose = ADP-L-glycero-beta-D-manno-heptose [RHEA:17577]
